Organism: Oryza sativa ssp. indica
Source: MapMan bin assignment (PLAZA 5.0)

Genes assigned to this bin (1):
- OsR498G0408932500.01

MapMan bin: Solute transport > carrier-mediated transport > MFS superfamily > organic anion transporter (OATP)
Identifier: 24.2.2.12
Parent bin: Solute transport > carrier-mediated transport > MFS superfamily
